Fatty acid activation in Corynebacterium singulare IBS B52218
Subsystem of EMBL GEMs Corynebacterium singulare IBS B52218, a genome-scale metabolic model of Corynebacterium singulare IBS B52218. It holds 3 reactions and 3 genes.
The model file names no subsystems; reactions are grouped by the subsystem or pathway that their identifiers have in BiGG, VMH, KEGG or MetaCyc, so a group may be only a fragment of its pathway.

1. Fatty acid  CoA ligase  hexadecanoate, EC 6.2.1.3
   ATP + CoA + Hexadecanoate (n-C16:0) -> AMP + Palmitoyl-CoA (n-C16:0CoA) + Diphosphate  (cytosol)
   Genes: WP_042529037.1 or WP_042529108.1 or WP_042531874.1

2. Fatty acid  CoA ligase  hexadecenoate
   ATP + CoA + Hexadecenoate (n-C16:1) -> AMP + Hexadecenoyl-CoA (n-C16:1CoA) + Diphosphate  (cytosol)
   Genes: WP_042529037.1 or WP_042529108.1

3. Fatty acid  CoA ligase  octadecenoate
   ATP + CoA + Octadecenoate (n-C18:1) -> AMP + Octadecenoyl-CoA (n-C18:1CoA) + Diphosphate  (cytosol)
   Genes: WP_042529037.1 or WP_042529108.1

Genes: WP_042529037.1, WP_042529108.1, WP_042531874.1